Carbon fixation pathways in prokaryotes - Candidatus Fluviicola riflensis
KEGG pathway flu00720
Organism: Candidatus Fluviicola riflensis (Prokaryotes > Bacteria > Bacteroidota > Fluviicola)
Derived from the reference map by orthology, which does not show that the pathway is active here.
Class: Metabolism > Energy metabolism

Reactions
Acetyl-CoA => Malonyl-CoA. ATP + Acetyl-CoA + HCO3- <=> ADP + Orthophosphate + Malonyl-CoA (R00742, EC 6.4.1.2). Catalysed by acetyl-CoA carboxylase, biotin carboxylase subunit: accC (CHH17_16800); acetyl-CoA carboxylase carboxyl transferase subunit alpha: CHH17_13195; acetyl-CoA carboxylase carboxyl transferase subunit beta: CHH17_05735; acetyl-CoA carboxylase biotin carboxyl carrier protein: accB (CHH17_16795).
(S)-Methylmalonyl-CoA => (R)-Methylmalonyl-CoA. (R)-Methylmalonyl-CoA <=> (S)-Methylmalonyl-CoA (R02765, EC 5.1.99.1). Catalysed by methylmalonyl-CoA/ethylmalonyl-CoA epimerase: mce (CHH17_17590).
(R)-Methylmalonyl-CoA <=> Succinyl-CoA (R00833, EC 5.4.99.2). Catalysed by methylmalonyl-CoA mutase: CHH17_16395, CHH17_16400.
Succinate <=> Fumarate. Quinone + Succinate <=> Hydroquinone + Fumarate (R02164, EC 1.3.5.1). Catalysed by succinate dehydrogenase flavoprotein subunit: sdhA (CHH17_18415); succinate dehydrogenase iron-sulfur subunit: CHH17_18410; succinate dehydrogenase cytochrome b subunit: CHH17_18420.
Fumarate <=> (S)-Malate. (S)-Malate <=> Fumarate + H2O (R01082, EC 4.2.1.2). Catalysed by fumarate hydratase, class I: CHH17_17805.
Acetoacetyl-CoA => Acetyl-CoA. 2 Acetyl-CoA <=> CoA + Acetoacetyl-CoA (R00238, EC 2.3.1.9). Catalysed by acetyl-CoA C-acetyltransferase: CHH17_07525.
Oxaloacetate => (S)-Malate. (S)-Malate + NAD+ <=> Oxaloacetate + NADH + H+ (R00342, EC 1.1.1.37). Catalysed by malate dehydrogenase: mdh (CHH17_06380).
Succinate => Succinyl-CoA. ATP + Succinate + CoA <=> ADP + Orthophosphate + Succinyl-CoA (R00405, EC 6.2.1.5). Catalysed by succinyl-CoA synthetase alpha subunit: CHH17_07275; succinyl-CoA synthetase beta subunit: CHH17_13020.
2-Oxoglutarate => Isocitrate. Isocitrate + NADP+ <=> 2-Oxoglutarate + CO2 + NADPH + H+ (R00267, EC 1.1.1.42). Catalysed by isocitrate dehydrogenase: CHH17_14040.
Isocitrate => cis-Aconitate. Isocitrate <=> cis-Aconitate + H2O (R01900, EC 4.2.1.3). Catalysed by aconitate hydratase: CHH17_15500.
cis-Aconitate => Citrate. Citrate <=> cis-Aconitate + H2O (R01325, EC 4.2.1.3). Catalysed by aconitate hydratase: CHH17_15500.
10-Formyltetrahydrofolate => 5,10-Methenyltetrahydrofolate. 5,10-Methenyltetrahydrofolate + H2O <=> 10-Formyltetrahydrofolate + H+ (R01655, EC 3.5.4.9). Catalysed by methylenetetrahydrofolate dehydrogenase (NADP+) / methenyltetrahydrofolate cyclohydrolase: CHH17_09705.
5,10-Methenyltetrahydrofolate => 5,10-Methylenetetrahydrofolate. 5,10-Methylenetetrahydrofolate + NADP+ <=> 5,10-Methenyltetrahydrofolate + NADPH (R01220, EC 1.5.1.5). Catalysed by methylenetetrahydrofolate dehydrogenase (NADP+) / methenyltetrahydrofolate cyclohydrolase: CHH17_09705.
5,10-Methylenetetrahydrofolate => 5-Methyltetrahydrofolate. 5-Methyltetrahydrofolate + NAD+ <=> 5,10-Methylenetetrahydrofolate + NADH + H+ (R07168, EC 1.5.1.54). Catalysed by methylenetetrahydrofolate reductase (NADH): metF (CHH17_19260).
Acetate => Acetyl-CoA. ATP + Acetate + CoA <=> AMP + Diphosphate + Acetyl-CoA (R00235, EC 6.2.1.1). Catalysed by acetyl-CoA synthetase: acs (CHH17_16650).
